Organism: Digitaria exilis
Source: MapMan bin assignment (PLAZA 5.0)

Subunit alpha (2):
Dexi2B01G0021810, Dexi2A01G0023140

MapMan bin: Protein modification > lipidation > Cys-linked prenylation > type-I protein prenyltransferase heterodimer
Identifier: 18.3.2.1
Parent bin: Protein modification > lipidation > Cys-linked prenylation
Child terms with annotated genes: Protein modification > lipidation > Cys-linked prenylation > type-I protein prenyltransferase heterodimer > subunit alpha (2)
